# Polyketide sugar unit biosynthesis - Vibrio alfacsensis
KEGG pathway vaf00523
Organism: Vibrio alfacsensis (Prokaryotes > Bacteria > other Gammaproteobacteria > Vibrio)
Projected from a reference pathway through KEGG orthologs, so not all of it need apply to this organism.
Class: Metabolism > Metabolism of terpenoids and polyketides

## dTDP-L-Rha biosynthesis, Glc-1P => dTDP-L-Rha (module M00793, partly present)
1) D-Glucose 1-phosphate => dTDP-glucose. dTTP + D-Glucose 1-phosphate <=> Diphosphate + dTDP-glucose (R02328, EC 2.7.7.24). Catalysed by glucose-1-phosphate thymidylyltransferase: rfbA (D1115_14260).
2) dTDP-glucose => dTDP-4-oxo-6-deoxy-D-glucose. dTDP-glucose <=> dTDP-4-oxo-6-deoxy-D-glucose + H2O (R06513, EC 4.2.1.46). Catalysed by dTDP-glucose 4,6-dehydratase: rfbB (D1115_14265).
3) dTDP-4-oxo-6-deoxy-D-glucose => dTDP-4-dehydro-beta-L-rhamnose. Reaction R06514. No gene is listed for this step.
4) dTDP-4-dehydro-beta-L-rhamnose => dTDP-L-rhamnose. Reaction R02777. No gene is listed for this step.
